One subsystem of Hypericibacter-adhaerens (paromita98/RECONSTRUCTION-OF-GENOME-SCALE-METABOLIC-MODEL), a genome-scale metabolic model of Hypericibacter adhaerens: 9 reactions and 11 genes.

1. Pyridoxine:NADP+ 4-oxidoreductase, EC 1.1.1.65
   NADP + Pyridoxol ⇌ H+ + NADPH + Pyridoxal  (cytosol)
   KEGG R01708; MetaNetX MNXR103366

2. ATP:pyridoxal 5'-phosphotransferase, EC 2.7.1.35
   ATP + Pyridoxal → H+ + ADP + Pyridoxal phosphate  (cytosol)
   KEGG R00174; MetaNetX MNXR103361

3. pyridoxine 5'-phosphate oxidase (anaerboic, EC 1.4.3.5
   NAD + Pyridoxine phosphate ⇌ H+ + NADH + Pyridoxal phosphate  (cytosol)
   Genes: NZ_CP042582_1_4187375_4186758

4. Pyridoxamine:oxygen oxidoreductase (deaminating), EC 1.4.3.5
   H2O + O2 + PM → H2O2 + NH3 + Pyridoxal  (cytosol)
   Genes: NZ_CP042582_1_4187375_4186758
   KEGG R01710; MetaNetX MNXR103367

5. Pyridoxine:oxygen oxidoreductase (deaminating), EC 1.1.3.12
   O2 + Pyridoxol → H2O2 + Pyridoxal  (cytosol)
   Genes: NZ_CP042582_1_1413706_1412099 or NZ_CP042582_1_1814470_1816086 or NZ_CP042582_1_2959219_2960829 or NZ_CP042582_1_4187375_4186758 or NZ_CP042582_1_4292105_4290672 or NZ_CP042582_1_4611159_4609540 or NZ_CP042582_1_4783368_4784954 or NZ_CP042582_1_5119920_5121512 or NZ_CP042582_1_5752021_5750396 or NZ_CP042582_1_5757628_5759265 or NZ_CP042582_1_869688_871274
   KEGG R01711; MetaNetX MNXR103363

6. ATP:pyridoxine 5'-phosphotransferase, EC 2.7.1.35
   ATP + Pyridoxol → H+ + ADP + Pyridoxine phosphate  (cytosol)
   KEGG R01909; MetaNetX MNXR103362

7. Pyridoxine 5-phosphate:oxygen oxidoreductase (deaminating), EC 1.4.3.5
   O2 + Pyridoxine phosphate → H2O2 + Pyridoxal phosphate  (cytosol)
   Genes: NZ_CP042582_1_4187375_4186758
   KEGG R00278; MetaNetX MNXR102438

8. ATP:pyridoxal 5'-phosphotransferase, EC 2.7.1.35
   ATP + PM → H+ + ADP + Pyridoxamine phosphate  (cytosol)
   KEGG R02493; MetaNetX MNXR103357

9. Pyridoxamine-5'-phosphate:oxygen oxidoreductase (deaminating), EC 1.4.3.5
   H2O + O2 + Pyridoxamine phosphate → H2O2 + NH3 + Pyridoxal phosphate  (cytosol)
   Genes: NZ_CP042582_1_4187375_4186758
   KEGG R00277; MetaNetX MNXR103355

Subsystem: pyridoxal 5'-phosphate salvage II (plants)